Mycolic acid biosynthesis in Nonomuraea rhodomycinica

Class: Lipid metabolism. Proteins placed by automatic annotation (unreviewed entries).

Member: enoyl-[acyl-carrier-protein] reductase (NADH) (EC 1.3.1.9). Genes: fabI (HT134_16455, A0A7Y6MCF8)
  a 2,3-saturated acyl-[ACP] + NAD(+) = a (2E)-enoyl-[ACP] + NADH + H(+) [RHEA:10240]
